Molybdopterin biosynthesis in Saprolegnia parasitica CBS 223.65

Class: Cofactor biosynthesis. Proteins placed by automatic annotation (unreviewed entries).

Member: molybdopterin synthase (EC 2.8.1.12). Genes: SPRG_11363 (A0A067C785)
  2 [molybdopterin-synthase sulfur-carrier protein]-C-terminal-Gly-aminoethanethioate + cyclic pyranopterin phosphate + H2O = molybdopterin + 2 [molybdopterin-synthase sulfur-carrier protein]-C-terminal Gly-Gly + 2 H(+) [RHEA:26333]
Member: molybdopterin molybdotransferase (EC 2.10.1.1); molybdopterin adenylyltransferase (EC 2.7.7.75). Genes: SPRG_02192 (A0A067CVU7)
  adenylyl-molybdopterin + molybdate = Mo-molybdopterin + AMP + H(+) [RHEA:35047]
  molybdopterin + ATP + H(+) = adenylyl-molybdopterin + diphosphate [RHEA:31331]
Member: GTP 3',8-cyclase (EC 4.1.99.22). Genes: SPRG_07029 (A0A067CLK9)
  GTP + AH2 + S-adenosyl-L-methionine = (8S)-3',8-cyclo-7,8-dihydroguanosine 5'-triphosphate + 5'-deoxyadenosine + L-methionine + A + H(+) [RHEA:49576]
Member: cyclic pyranopterin monophosphate synthase (EC 4.6.1.17). Genes: SPRG_01795 (A0A067D5A9)
  (8S)-3',8-cyclo-7,8-dihydroguanosine 5'-triphosphate = cyclic pyranopterin phosphate + diphosphate [RHEA:49580]
